L-histidine biosynthesis in Pisolithus tinctorius Marx 270

Class: Amino-acid biosynthesis. Proteins placed by automatic annotation (unreviewed entries).

Sub-pathway: L-histidine from 5-phospho-alpha-D-ribose 1-diphosphate
Step 1 of 9: ATP phosphoribosyltransferase (EC 2.4.2.17). Genes: M404DRAFT_1005886 (A0A0C3N9F5)
  1-(5-phospho-beta-D-ribosyl)-ATP + diphosphate = 5-phospho-alpha-D-ribose 1-diphosphate + ATP [RHEA:18473]
Step 3 of 9: phosphoribosyl-AMP cyclohydrolase (EC 3.5.4.19); phosphoribosyl-ATP diphosphatase (EC 3.6.1.31); histidinol dehydrogenase (EC 1.1.1.23). Genes: M404DRAFT_692257 (A0A0C3KT90)
  1-(5-phospho-beta-D-ribosyl)-5'-AMP + H2O = 1-(5-phospho-beta-D-ribosyl)-5-[(5-phospho-beta-D-ribosylamino)methylideneamino]imidazole-4-carboxamide [RHEA:20049]
  1-(5-phospho-beta-D-ribosyl)-ATP + H2O = 1-(5-phospho-beta-D-ribosyl)-5'-AMP + diphosphate + H(+) [RHEA:22828]
  L-histidinol + 2 NAD(+) + H2O = L-histidine + 2 NADH + 3 H(+) [RHEA:20641]
Step 4 of 9: 1-(5-phosphoribosyl)-5-[(5-phosphoribosylamino)methylideneamino]imidazole-4-carboxamide isomerase (EC 5.3.1.16). Genes: M404DRAFT_998109 (A0A0C3KCN4)
  1-(5-phospho-beta-D-ribosyl)-5-[(5-phospho-beta-D-ribosylamino)methylideneamino]imidazole-4-carboxamide = 5-[(5-phospho-1-deoxy-D-ribulos-1-ylimino)methylamino]-1-(5-phospho-beta-D-ribosyl)imidazole-4-carboxamide [RHEA:15469]
Step 5 of 9: imidazole glycerol-phosphate synthase (EC 4.3.2.10); glutaminase (EC 3.5.1.2). Genes: M404DRAFT_997268 (A0A0C3PIH5)
  5-[(5-phospho-1-deoxy-D-ribulos-1-ylimino)methylamino]-1-(5-phospho-beta-D-ribosyl)imidazole-4-carboxamide + L-glutamine = D-erythro-1-(imidazol-4-yl)glycerol 3-phosphate + 5-amino-1-(5-phospho-beta-D-ribosyl)imidazole-4-carboxamide + L-glutamate + H(+) [RHEA:24793]
  L-glutamine + H2O = L-glutamate + NH4(+) [RHEA:15889]
Step 6 of 9: imidazoleglycerol-phosphate dehydratase (EC 4.2.1.19). Genes: M404DRAFT_564452 (A0A0C3JVN5)
  D-erythro-1-(imidazol-4-yl)glycerol 3-phosphate = 3-(imidazol-4-yl)-2-oxopropyl phosphate + H2O [RHEA:11040]
Step 8 of 9: histidinol-phosphatase (EC 3.1.3.15). Genes: M404DRAFT_147472 (A0A0C3P4Y9)
  L-histidinol phosphate + H2O = L-histidinol + phosphate [RHEA:14465]
